Transport in Ensifer fredii
Subsystem of Sinorhizobium fredii CCBAU45436 (sshameer/Sorghum), a genome-scale metabolic model of Ensifer fredii. It holds 21 reactions and 30 genes.

1. Malate transport via proton symport (2 H) (r_0034)
   2 H+ [extracellular space] + L-Malate [extracellular space] -> 2 H+ [cytosol] + L-Malate [cytosol]
   Genes: COBRAProtein392

2. L-glutamate transport via proton symport, reversible (r_0095)
   H+ [extracellular space] + L_Glutamate [extracellular space] <-> H+ [cytosol] + L-Glutamate [cytosol]
   Genes: COBRAProtein44 and COBRAProtein43 and COBRAProtein42 and COBRAProtein41

3. Cytosolic source for myo-inositol (r_0096)
   myo-Inositol [cytosol] <-> myo-Inositol [extracellular space]
   Genes: COBRAProtein404

4. succinate transport via proton symport (2 H) (r_0115)
   2 H+ [extracellular space] + Succinate [extracellular space] -> 2 H+ [cytosol] + Succinate [cytosol]
   Genes: COBRAProtein392

5. ammonia reversible transport (r_0122)
   Ammonia [extracellular space] <-> Ammonia [cytosol]
   Genes: none (spontaneous)

6. o2 transport (diffusion) (r_0212)
   O2 [extracellular space] <-> O2 [cytosol]
   Genes: none (spontaneous)

7. CO2 transporter via diffusion (r_0224)
   CO2 [extracellular space] <-> CO2 [cytosol]
   Genes: none (spontaneous)

8. magnesium transport via ABC system (r_0259), EC 3.6.3.2
   ATP [cytosol] + H2O [cytosol] + Mg2 [extracellular space] -> H+ [cytosol] + orthophosphate [cytosol] + ADP [cytosol] + Magnesium [cytosol]
   Genes: COBRAProtein503

9. H2O transport via diffusion (r_0276)
   H2O [extracellular space] <-> H2O [cytosol]
   Genes: none (spontaneous)

10. Homocitrate transport (r_0306)
   ATP [cytosol] + H2O [cytosol] + Homocitrate [extracellular space] <-> H+ [cytosol] + orthophosphate [cytosol] + ADP [cytosol] + Homocitrate [cytosol]

11. molybdate transport via ABC system (r_0311)
   ATP [cytosol] + H2O [cytosol] + MoO4 [extracellular space] -> H+ [cytosol] + orthophosphate [cytosol] + ADP [cytosol] + MoO4 [cytosol]
   Genes: COBRAProtein261 and COBRAProtein262 and COBRAProtein263

12. iron (II) transport via ABC system (r_0312)
   ATP [cytosol] + H2O [cytosol] + Fe2+ [extracellular space] -> H+ [cytosol] + Fe2+ [cytosol] + orthophosphate [cytosol] + ADP [cytosol]
   Genes: COBRAProtein271

13. phosphate transport via ABC system (r_0313)
   ATP [cytosol] + H2O [cytosol] + orthophosphate [extracellular space] -> H+ [cytosol] + 2 orthophosphate [cytosol] + ADP [cytosol]
   Genes: COBRAProtein61 and COBRAProtein62 and COBRAProtein63 and COBRAProtein64

14. thiamine transport (r_0321)
   ATP [cytosol] + H2O [cytosol] + Thiamine [extracellular space] -> H+ [cytosol] + orthophosphate [cytosol] + ADP [cytosol] + Thiamine [cytosol]
   Genes: COBRAProtein302 and COBRAProtein303 and COBRAProtein304

15. sulfate transport via ABC system (r_0326)
   ATP [cytosol] + H2O [cytosol] + Sulfate [extracellular space] -> H+ [cytosol] + orthophosphate [cytosol] + ADP [cytosol] + Sulfate [cytosol]
   Genes: COBRAProtein453 and (COBRAProtein454 or COBRAProtein455) and COBRAProtein456

16. NAD(P) transhydrogenase (r_0328), EC 1.6.1.1
   NADH [cytosol] + NADP+ [cytosol] + 2 H+ [extracellular space] -> 2 H+ [cytosol] + NAD+ [cytosol] + NADPH [cytosol]
   Genes: COBRAProtein57 or COBRAProtein253 or (COBRAProtein252 and COBRAProtein251)

17. Zinc-ABC transport (r_0545)
   ATP [cytosol] + H2O [cytosol] + Zn2+ [extracellular space] -> H+ [cytosol] + orthophosphate [cytosol] + ADP [cytosol] + Zn2+ [cytosol]
   Genes: COBRAProtein107 and COBRAProtein106 and COBRAProtein105

18. Phosphate reversible transport via symport (r_0546)
   H+ [extracellular space] + orthophosphate [extracellular space] <-> H+ [cytosol] + orthophosphate [cytosol]
   Genes: COBRAProtein346

Boundary reactions, cytosol, both ways: glycogen n-1.

Boundary reactions, cytosol, leaves the system: Symbiotic product); 5'-Deoxyribose.